Nitrogen metabolism - Gloeophyllum trabeum
KEGG pathway gtr00910
Organism: Gloeophyllum trabeum (Eukaryotes > Fungi > Basidiomycetes > Agaricomycetes)
Projected from a reference pathway through KEGG orthologs, so not all of it need apply to this organism.
Class: Metabolism > Energy metabolism

Assimilatory nitrate reduction, nitrate => ammonia (module M00531, complete in this genome)
1) Nitrate => Nitrite. Nitrite + NAD+ + H2O <=> Nitrate + NADH + H+ (R00794, EC 1.7.1.1, 1.7.1.2). Catalysed by nitrate reductase (NAD(P)H): GLOTRDRAFT_107246, GLOTRDRAFT_116849, GLOTRDRAFT_80932. Alternatively: Nitrite + NADP+ + H2O <=> Nitrate + NADPH + H+ (R00796, EC 1.7.1.2, 1.7.1.3). Catalysed by nitrate reductase (NAD(P)H): GLOTRDRAFT_107246, GLOTRDRAFT_116849, GLOTRDRAFT_80932.
2) Nitrite => Ammonia. Ammonia + 3 NAD+ + 2 H2O <=> Nitrite + 3 NADH + 3 H+ (R00787, EC 1.7.1.4). Catalysed by nitrite reductase (NAD(P)H): GLOTRDRAFT_45467. Alternatively: Ammonia + 3 NADP+ + 2 H2O <=> Nitrite + 3 NADPH + 3 H+ (R00789, EC 1.7.1.4). Catalysed by nitrite reductase (NAD(P)H): GLOTRDRAFT_45467.

Further reactions
Ammonia => L-Glutamine. ATP + L-Glutamate + Ammonia <=> ADP + Orthophosphate + L-Glutamine (R00253, EC 6.3.1.2). Catalysed by glutamine synthetase: GLOTRDRAFT_114139, GLOTRDRAFT_114745.
L-Glutamate <=> Ammonia. L-Glutamate + NAD+ + H2O <=> 2-Oxoglutarate + Ammonia + NADH + H+ (R00243, EC 1.4.1.2). Catalysed by glutamate dehydrogenase: GLOTRDRAFT_77548.
L-Glutamate <=> Ammonia. L-Glutamate + NADP+ + H2O <=> 2-Oxoglutarate + Ammonia + NADPH + H+ (R00248, EC 1.4.1.4). Catalysed by glutamate dehydrogenase (NADP+): GLOTRDRAFT_110753.
L-Glutamine => L-Glutamate. 2 L-Glutamate + NAD+ <=> L-Glutamine + 2-Oxoglutarate + NADH + H+ (R00093, EC 1.4.1.14). Catalysed by glutamate synthase (NADH): GLOTRDRAFT_137109.
CO2 => HCO3-. HCO3- + H+ <=> CO2 + H2O (R10092, EC 4.2.1.1). Catalysed by carbonic anhydrase: GLOTRDRAFT_102744, GLOTRDRAFT_118394, GLOTRDRAFT_50757.
HCO3- + Cyanate => Carbamate. Cyanate + H+ + HCO3- <=> CO2 + Carbamate (R03546, EC 4.2.1.104). Catalysed by cyanate lyase: GLOTRDRAFT_106563.
2-Nitropropane => Nitrite. Ethylnitronate + Oxygen + Reduced FMN <=> Acetaldehyde + Nitrite + FMN + H2O (R00025, EC 1.13.12.16). Catalysed by nitronate monooxygenase: GLOTRDRAFT_110784.
Formamide => Ammonia + Formate. Formamide + H2O <=> Formate + Ammonia (R00524, EC 3.5.1.49). Catalysed by formamidase: GLOTRDRAFT_116675.

Other genes on the map
GLOTRDRAFT_46230: nitrate/nitrite porter [K02575]

Modules complete in this genome
Assimilatory nitrate reduction, nitrate => ammonia (M00531)
